S-methyl-L-methionine cycle

Organism: Lactuca sativa
Source: LettuceCyc enzyme list, placed on PMN pathways by enzyme name (computationally predicted pathway/genome database)

Reactions in order:
1. S-adenosyl-L-methionine + L-methionine => S-adenosyl-L-homocysteine + S-methyl-L-methionine (EC 2.1.1.12; METHIONINE-S-METHYLTRANSFERASE-RXN)
   enzyme: methionine S-methyltransferase, encoded by LSAT_1_V5_GN_9_83520, LSAT_1_V5_GN_9_125160
   follows step 2
2. L-homocysteine + S-methyl-L-methionine => 2 L-methionine + H+ (EC 2.1.1.10; MMUM-RXN)
   enzyme: homocysteine S-methyltransferase, encoded by LSAT_1_V5_GN_5_186100, LSAT_1_V5_GN_9_6080, LSAT_1_V5_GN_4_17621

Genes (5): LSAT_1_V5_GN_9_83520, LSAT_1_V5_GN_9_125160, LSAT_1_V5_GN_5_186100, LSAT_1_V5_GN_9_6080, LSAT_1_V5_GN_4_17621

Identifier: PWY-5441
Synonyms: SMM cycle
Pathway class: L-methionine Salvage
Evidence in the reference record: experimental
References: PMID 12692340, 10747987

Summary (from the reference record of this pathway):
S-methylmethionine (SMM) is synthesized from methionine by methionine S-methyltransferase (MMT), a unique enzyme to plants. SMM has been hypothesized to be an essential methyl donor or transport form of sulfur. These remain to be tested. The SMM cycle has been hypothesized to rectify overshoots in the conversion of free methionine required for protein biosynthesis to adenosylmethionine in the SAM cycle (S-adenosyl-L-methionine cycle II) by providing a way to convert the methionine moiety locked up in adenosylmethionine back to free methionine. Alternatively, the SMM cycle has been hypothesized to regulate the cellular adenosylmethionine level hence the methylation ratio. Characterization of an Arabidopsis MMT knock-out mutant, which has a significant higher level of adenosylmethionine content and unaltered free methionine pool, indicates the SMM cycle contributes to regulation of cellular methylation ratio rather than preventing depletion of free methionine. SMM cycle operates through out the plant, and consumes one-half of the adenosylmethionine produced in the Arabidopsis leaves.
